Pathway: Methane metabolism - Plecotus auritus (brown big-eared bat)
KEGG pathway pots00680
Organism: Plecotus auritus (brown big-eared bat)
Genes are placed on KEGG's reference pathway by orthology. The organism may not use every step.
Only part of this genome's gene assignments is listed here.
Class: Metabolism > Energy metabolism

## Reactions
* L-Serine => Hydroxypyruvate. L-Serine + Glyoxylate <=> Hydroxypyruvate + Glycine (R00588, EC 2.6.1.45). Catalysed by alanine-glyoxylate transaminase / serine-glyoxylate transaminase / serine-pyruvate transaminase: AGXT (308247808).
* D-Glycerate => 2-Phospho-D-glycerate. D-Glycerate + ATP <=> 2-Phospho-D-glycerate + ADP (R08572, EC 2.7.1.165). Catalysed by glycerate 2-kinase: GLYCTK (308250767).
* Acetate <=> Acetyl-CoA. ATP + Acetate + CoA <=> AMP + Diphosphate + Acetyl-CoA (R00235, EC 6.2.1.1). Catalysed by acetyl-CoA synthetase: ACSS2 (308256205), ACSS1 (308257394).
* Glycerone => Glycerone phosphate. ATP + Glycerone <=> ADP + Glycerone phosphate (R01011, EC 2.7.1.29). Catalysed by triose/dihydroxyacetone kinase / FAD-AMP lyase (cyclizing): TKFC (308234592).
* Glycerone phosphate <=> D-Fructose 1,6-bisphosphate. D-Fructose 1,6-bisphosphate <=> Glycerone phosphate + D-Glyceraldehyde 3-phosphate (R01068, EC 4.1.2.13). Catalysed by fructose-bisphosphate aldolase, class I: ALDOB (308247781), ALDOA (308253124), ALDOC (308254566).
* D-Fructose 6-phosphate => D-Fructose 1,6-bisphosphate. ATP + D-Fructose 6-phosphate <=> ADP + D-Fructose 1,6-bisphosphate (R00756, EC 2.7.1.11). Catalysed by 6-phosphofructokinase 1: PFKL (308240868), PFKM (308243520), PFKP (308257205).
* O-Phospho-L-serine => L-Serine. O-Phospho-L-serine + H2O <=> L-Serine + Orthophosphate (R00582, EC 3.1.3.3). Catalysed by phosphoserine phosphatase: PSPH (308254513).
* 2-Phospho-D-glycerate <=> 3-Phospho-D-glycerate (R01518, EC 5.4.2.11). Catalysed by 2,3-bisphosphoglycerate-dependent phosphoglycerate mutase: AC0HY7_000725 (308233892), PGAM2 (308247574), AC0HY7_020361 (308253528), PGAM1 (308257554).
* S-(Hydroxymethyl)glutathione => S-Formylglutathione. S-(Hydroxymethyl)glutathione + NAD+ <=> S-Formylglutathione + NADH + H+ (R06983, EC 1.1.1.284). Catalysed by S-(hydroxymethyl)glutathione dehydrogenase / alcohol dehydrogenase: AC0HY7_010319 (308243486).
